Molybdopterin biosynthesis in Natrialba taiwanensis DSM 12281

Class: Cofactor biosynthesis. Proteins placed by automatic annotation (unreviewed entries).

Member: GTP 3',8-cyclase (EC 4.1.99.22). Genes: moaA (C484_04285, M0AAQ8)
  GTP + AH2 + S-adenosyl-L-methionine = (8S)-3',8-cyclo-7,8-dihydroguanosine 5'-triphosphate + 5'-deoxyadenosine + L-methionine + A + H(+) [RHEA:49576]
Member: cyclic pyranopterin monophosphate synthase (EC 4.6.1.17). Genes: moaC (C484_02989, M0AF09)
  (8S)-3',8-cyclo-7,8-dihydroguanosine 5'-triphosphate = cyclic pyranopterin phosphate + diphosphate [RHEA:49580]
Other members. Genes: C484_05727 (M0A6Q3), C484_05722 (M0A7D5)
